A KEGG organism pathway
Organism: Granulicella mallensis (Prokaryotes > Bacteria > Acidobacteriota > Granulicella)
Projected from a reference pathway through KEGG orthologs, so not all of it need apply to this organism.

## Reactions
* Daidzin => Daidzein. Daidzin + H2O <=> Daidzein + beta-D-Glucose (R13051, EC 3.2.1.21). Catalysed by beta-glucosidase: AciX8_1615, AciX8_1661, AciX8_2399, AciX8_2482, AciX8_2502, AciX8_2640, AciX8_2642, AciX8_2689, AciX8_3465, AciX8_3608, AciX8_3978, AciX8_4841; beta-glucosidase: AciX8_0007, AciX8_2222, AciX8_3829.
* Genistin => Genistein. Genistin + H2O <=> Genistein + beta-D-Glucose (R13052, EC 3.2.1.21). Catalysed by beta-glucosidase: AciX8_1615, AciX8_1661, AciX8_2399, AciX8_2482, AciX8_2502, AciX8_2640, AciX8_2642, AciX8_2689, AciX8_3465, AciX8_3608, AciX8_3978, AciX8_4841; beta-glucosidase: AciX8_0007, AciX8_2222, AciX8_3829.
* Rutin => Isoquercitrin. Rutin + H2O <=> Isoquercitrin + beta-L-Rhamnose (R13063, EC 3.2.1.40). Catalysed by alpha-L-rhamnosidase: AciX8_2014, AciX8_2333.
* Isoquercitrin => Quercetin. Isoquercitrin + H2O <=> Quercetin + beta-D-Glucose (R13065, EC 3.2.1.21). Catalysed by beta-glucosidase: AciX8_1615, AciX8_1661, AciX8_2399, AciX8_2482, AciX8_2502, AciX8_2640, AciX8_2642, AciX8_2689, AciX8_3465, AciX8_3608, AciX8_3978, AciX8_4841; beta-glucosidase: AciX8_0007, AciX8_2222, AciX8_3829.
* Naringin => Naringenin 7-O-beta-D-glucoside. Naringin + H2O <=> Naringenin 7-O-beta-D-glucoside + beta-L-Rhamnose (R13064, EC 3.2.1.40). Catalysed by alpha-L-rhamnosidase: AciX8_2014, AciX8_2333.
* Naringenin 7-O-beta-D-glucoside => Naringenin. Naringenin 7-O-beta-D-glucoside + H2O <=> Naringenin + beta-D-Glucose (R13081, EC 3.2.1.21). Catalysed by beta-glucosidase: AciX8_1615, AciX8_1661, AciX8_2399, AciX8_2482, AciX8_2502, AciX8_2640, AciX8_2642, AciX8_2689, AciX8_3465, AciX8_3608, AciX8_3978, AciX8_4841; beta-glucosidase: AciX8_0007, AciX8_2222, AciX8_3829.

## Compounds on the reference map, across all species
Oxaloacetate; Quercetin; Naringenin; 4-Hydroxyphenylacetate; Phloretin; Dihydrokaempferol; 3,4-Dihydroxyphenylacetate; Apigenin; Luteolin; Taxifolin; Phloretate; Phloroglucinol; Isoquercitrin; Rutin; Eriodictyol; Kaempferol; Genistein; Naringenin 7-O-beta-D-glucoside; Genistin; Naringin; Daidzein; Daidzin; 3,4-Dihydroxyphenylpropanoate; Puerarin; 4-Hydroxycinnamoylmethane; Equol; Dihydrogenistein; Alphitonin; Maesopsin; (R)-Dihydrodaidzein; (S)-Dihydrodaidzein; (3S,4R)-Tetrahydrodaidzein; O-Desmethylangolensin; 6'-Hydroxy-O-desmethylangolensin; 3-Hydroxyphloretin; 5,7,8-Trihydroxy-2-(4-hydroxyphenyl)-2,3-dihydro-4H-chromen-4-one; (2E,4E)-2,4-Dihydroxy-4-[6-(4-hydroxyphenyl)-2,4-dioxodihydro-2H-pyran-3(4H)-ylidene]but-2-enoate; 5-(4-Hydroxyphenyl)-3-oxovalero-delta-lactone; 5-Hydroxy-5-(4-hydroxyphenyl)-3-oxopentanoate; 4-Hydroxy-4-(4-hydroxyphenyl)-butan-2-one

This pathway is Degradation of flavonoids - Granulicella mallensis.
KEGG pathway gma00946
Class: Metabolism > Biosynthesis of other secondary metabolites

Flavonoids are polyphenolic compounds with the C6-C3-C6 skeleton structure. Natural flavonoids, including their O-glycoside and C-glycoside forms, are synthesized as plant secondary metabolites and thus ubiquitously found in foods of plant origin. Because of the potential health benefits of dietary flavonoids, there has been much interest in characterizing the involvement of gut microbiome and identifying key metabolites and their interactions. For example, equol metabolized from soy products is known to have estrogenic activity.

## Related pathways
* Citrate cycle (TCA cycle)
